One subsystem of EMBL GEMs Hymenobacter aerophilus DSM 13606, a genome-scale metabolic model of Hymenobacter aerophilus DSM 13606: 26 reactions and 7 genes.
The model file names no subsystems; reactions are grouped by the subsystem or pathway that their identifiers have in BiGG, VMH, KEGG or MetaCyc, so a group may be only a fragment of its pathway.

1. 2-oxobutanoate transport via diffusion (extracellular to periplasm)
   2-Oxobutanoate [extracellular space] ⇌ 2-Oxobutanoate [periplasm]
   Genes: WP_019947608.1 or WP_019948529.1

2. 3OXOADPt LPAREN ex RPAREN
   3-Oxoadipate [extracellular space] ⇌ 3-Oxoadipate [periplasm]

3. 4-hydroxybenzaldehyde transport via diffusion (extracellular to periplasm)
   4-Hydroxybenzaldehyde [extracellular space] ⇌ 4-Hydroxybenzaldehyde [periplasm]
   Genes: WP_019947608.1 or WP_019948529.1

4. Arsenate transporter (extracellular to periplasm)
   Arsenate [extracellular space] ⇌ Arsenate [periplasm]
   Genes: WP_019947608.1 or WP_019948529.1

5. Benzaldehyde transport via diffusion (Extra-organism to periplasm)
   Benzaldehyde [periplasm] ⇌ Benzaldehyde [extracellular space]
   Genes: WP_019947608.1 or WP_019948529.1

6. Deoxyadenosine transport via diffusion (extracellular to periplasm)
   Deoxyadenosine [extracellular space] ⇌ Deoxyadenosine [periplasm]

7. Deoxycytidine transport via diffusion (extracellular to periplasm)
   Deoxycytidine [extracellular space] ⇌ Deoxycytidine [periplasm]

8. Fatty acid (dodecanoate) transport via facilitated irreversible diffusion (extracellular to periplasm)
   Dodecanoate (n-C12:0) [extracellular space] → Dodecanoate (n-C12:0) [periplasm]
   Genes: WP_083937641.1

9. Deoxyuridine transport via diffusion (extracellular to periplasm)
   Deoxyuridine [extracellular space] ⇌ Deoxyuridine [periplasm]

10. Guanine transport via diffusion (extracellular to periplasm)
   Guanine [extracellular space] ⇌ Guanine [periplasm]
   Genes: WP_019947608.1 or WP_019948529.1

11. Hexadecanoate transport via facilitated irreversible diffusion (extracellular to periplasm)
   Hexadecanoate (n-C16:0) [extracellular space] → Hexadecanoate (n-C16:0) [periplasm]
   Genes: WP_083937641.1

12. Hexadecenoate transport via facilitated irreversible diffusion (extracellular to periplasm)
   Hexadecenoate (n-C16:1) [extracellular space] → Hexadecenoate (n-C16:1) [periplasm]
   Genes: WP_083937641.1

13. 4-hydroxyphenylacetate transport via diffusion (extracellular to periplasm)
   4-Hydroxyphenylacetate [extracellular space] ⇌ 4-Hydroxyphenylacetate [periplasm]
   Genes: WP_019947919.1

14. Isobutyrate transport via diffusion (extracellular to periplasm)
   Isobutyrate [extracellular space] ⇌ Isobutyrate [periplasm]
   Genes: WP_019947608.1 or WP_019948529.1

15. KDO(2)-lipid IV A transport via vector (periplasm to extracellular)
   KDO(2)-lipid IV(A) [periplasm] → KDO(2)-lipid IV(A) [extracellular space]

16. Octadecanoate transport via facilitated irreversible diffusion (extracellular to periplasm)
   Octadecanoate (n-C18:0) [extracellular space] → Octadecanoate (n-C18:0) [periplasm]
   Genes: WP_083937641.1

17. Octadecenoate (n-C18:1) transport via facilitated irreversible diffusion (extracellular to periplasm)
   Octadecenoate (n-C18:1) [extracellular space] → Octadecenoate (n-C18:1) [periplasm]
   Genes: WP_083937641.1

18. Oxalate:Formate antiporter (extracellular to periplasm)
   Oxalate [extracellular space] ⇌ Oxalate [periplasm]
   Genes: WP_019947608.1 or WP_019948529.1

19. Salmochelin S4 Fe III transport via ton system extracellular
   H+ [periplasm] + Salmochelin-S4-Fe-III [extracellular space] → H+ [cytosol] + Salmochelin-S4-Fe-III [periplasm]

20. Toluene  outer membrane porin transport
   Toluene [extracellular space] ⇌ Toluene [periplasm]
   Genes: WP_019947608.1 or WP_019948529.1

21. Tetradecanoate transport via facilitated irreversible diffusion (extracellular to periplasm)
   Tetradecanoate (n-C14:0) [extracellular space] → Tetradecanoate (n-C14:0) [periplasm]
   Genes: WP_083937641.1

22. Tetradecenoate transport via facilitated irreversible diffusion (extracellular to periplasm)
   Tetradecenoate (n-C14:1) [extracellular space] → Tetradecenoate (n-C14:1) [periplasm]
   Genes: WP_083937641.1

23. Novobiocin transport via diffusion (extracellular to periplasm)
   Novobiocin [extracellular space] ⇌ Novobiocin [periplasm]
   Genes: none (spontaneous)

24. Novobiocin transport via TolC system
   H+ [periplasm] + Novobiocin [periplasm] → H+ [cytosol] + Novobiocin [extracellular space]
   Genes: WP_019947680.1 and WP_019949456.1 and WP_019949457.1

25. Rifampin transport via diffusion (extracellular to periplasm)
   Rifampin [extracellular space] ⇌ Rifampin [periplasm]
   Genes: none (spontaneous)

26. Rifampin transport via TolC system
   H+ [periplasm] + Rifampin [periplasm] → H+ [cytosol] + Rifampin [extracellular space]
   Genes: WP_019947680.1 and WP_019949456.1 and WP_019949457.1

Genes: WP_019947608.1, WP_019948529.1, WP_083937641.1, WP_019947919.1, WP_019947680.1, WP_019949456.1, WP_019949457.1

Subsystem: Transport, Outer Membrane